L-arginine biosynthesis in Deinococcus peraridilitoris DSM 19664

Class: Amino-acid biosynthesis. Proteins placed by automatic annotation (unreviewed entries).

Sub-pathway: N(2)-acetyl-L-ornithine from L-glutamate
Step 1 of 4: amino-acid N-acetyltransferase (EC 2.3.1.1); glutamate N-acetyltransferase (EC 2.3.1.35). Genes: argJ (Deipe_2683, L0A2P4)
  L-glutamate + acetyl-CoA = N-acetyl-L-glutamate + CoA + H(+) [RHEA:24292]
  N(2)-acetyl-L-ornithine + L-glutamate = N-acetyl-L-glutamate + L-ornithine [RHEA:15349]
Step 2 of 4: acetylglutamate kinase (EC 2.7.2.8). Genes: argB (Deipe_2432, L0A4F0)
  N-acetyl-L-glutamate + ATP = N-acetyl-L-glutamyl 5-phosphate + ADP [RHEA:14629]
Step 3 of 4: N-acetyl-gamma-glutamyl-phosphate reductase (EC 1.2.1.38). Genes: argC (Deipe_2685, L0A579)
  N-acetyl-L-glutamate 5-semialdehyde + phosphate + NADP(+) = N-acetyl-L-glutamyl 5-phosphate + NADPH + H(+) [RHEA:21588]

Sub-pathway: carbamoyl phosphate from bicarbonate
Step 1 of 1: carbamoyl-phosphate synthase (glutamine-hydrolyzing) (EC 6.3.5.5). Genes: carA (Deipe_2931, L0A3B4)
  hydrogencarbonate + L-glutamine + 2 ATP + H2O = carbamoyl phosphate + L-glutamate + 2 ADP + phosphate + 2 H(+) [RHEA:18633]
  L-glutamine + H2O = L-glutamate + NH4(+) [RHEA:15889]
Step 1 of 1: carbamoyl-phosphate synthase (glutamine-hydrolyzing) (EC 6.3.5.5); carbamoyl-phosphate synthase (ammonia) (EC 6.3.4.16). Genes: carB (Deipe_2924, L0A3F8)
  hydrogencarbonate + L-glutamine + 2 ATP + H2O = carbamoyl phosphate + L-glutamate + 2 ADP + phosphate + 2 H(+) [RHEA:18633]
  hydrogencarbonate + NH4(+) + 2 ATP = carbamoyl phosphate + 2 ADP + phosphate + 2 H(+) [RHEA:18029]

Sub-pathway: L-arginine from L-ornithine and carbamoyl phosphate
Step 2 of 3: argininosuccinate synthase (EC 6.3.4.5). Genes: argG (Deipe_2925, L0A5C4)
  L-citrulline + L-aspartate + ATP = 2-(N(omega)-L-arginino)succinate + AMP + diphosphate + H(+) [RHEA:10932]
Step 3 of 3: argininosuccinate lyase (EC 4.3.2.1). Genes: argH (Deipe_2928, L0A5U0)
  2-(N(omega)-L-arginino)succinate = fumarate + L-arginine [RHEA:24020]

Not placed at a step:
Other members. Genes: argR (Deipe_1250, L0A1A6)
